1-deoxy-D-xylulose 5-phosphate biosynthesis in Microbacterium saccharophilum

Class: Metabolic intermediate biosynthesis. Proteins placed by automatic annotation (unreviewed entries).

Sub-pathway: 1-deoxy-D-xylulose 5-phosphate from D-glyceraldehyde 3-phosphate and pyruvate
Step 1 of 1: 1-deoxy-D-xylulose-5-phosphate synthase (EC 2.2.1.7). Genes: dxs (FVP74_11280, A0A5C8HVY3)
  D-glyceraldehyde 3-phosphate + pyruvate + H(+) = 1-deoxy-D-xylulose 5-phosphate + CO2 [RHEA:12605]
